Viral life cycle - HIV-1 - Streptomyces incarnatus
KEGG pathway sinn03250
Organism: Streptomyces incarnatus (Prokaryotes > Bacteria > Actinomycetota > Streptomyces)
Genes are placed on KEGG's reference pathway by orthology. The organism may not use every step.
Class: Genetic Information Processing > Information processing in viruses

## Genes
ABB07_18965: cyclophilin [K03767; EC 5.2.1.8]
